Glutathione biosynthesis in Fasciola gigantica

Class: Sulfur metabolism. Proteins placed by automatic annotation (unreviewed entries).

Sub-pathway: glutathione from L-cysteine and L-glutamate
Step 1 of 2: glutamate--cysteine ligase (EC 6.3.2.2). Genes: FGIG_09485 (A0A504Y7Y3)
  L-cysteine + L-glutamate + ATP = gamma-L-glutamyl-L-cysteine + ADP + phosphate + H(+) [RHEA:13285]
Step 2 of 2: glutathione synthase (EC 6.3.2.3). Genes: FGIG_07009 (A0A504Y6E5)
  gamma-L-glutamyl-L-cysteine + glycine + ATP = glutathione + ADP + phosphate + H(+) [RHEA:13557]
